One subsystem of EMBL GEMs Roseimaritima ulvae DSM 25454, a genome-scale metabolic model of Roseimaritima ulvae DSM 25454: 3 reactions and 1 gene.
The model file names no subsystems; reactions are grouped by the subsystem or pathway that their identifiers have in BiGG, VMH, KEGG or MetaCyc, so a group may be only a fragment of its pathway.

1. Galactose 1 phosphate uridylyltransferase, EC 2.7.7.64
   Alpha-D-Galactose 1-phosphate + H+ + UTP <-> Diphosphate + UDPgalactose  (cytosol)
   Genes: WP_084427734.1

2. Beta-glucuronidase (tryptophanyl)
   H2O + Tryptophanyl-beta-D-glucuronide -> D-Glucuronate + H+ + L-Tryptophan  (cytosol)

3. Glucuronosyltransferase (tryptophanyl)
   L-Tryptophan + UDP-D-glucuronate <-> UDP + Tryptophanyl-beta-D-glucuronide  (cytosol)

Subsystem: Galactose metabolism